A KEGG organism pathway
Organism: Aquella oligotrophica (Prokaryotes > Bacteria > Betaproteobacteria > Aquella)
Derived from the reference map by orthology, which does not show that the pathway is active here.

Reaction sequence 1:
1) L-Glutamine => Carbamoyl phosphate. 2 ATP + L-Glutamine + HCO3- + H2O <=> 2 ADP + Orthophosphate + L-Glutamate + Carbamoyl phosphate (R00575, EC 6.3.5.5). Catalysed by carbamoyl-phosphate synthase large subunit: CUN60_02835, CUN60_03615; carbamoyl-phosphate synthase small subunit: CUN60_02830, CUN60_03610.
2) Carbamoyl phosphate => N-Carbamoyl-L-aspartate. Carbamoyl phosphate + L-Aspartate <=> Orthophosphate + N-Carbamoyl-L-aspartate (R01397, EC 2.1.3.2). Catalysed by aspartate carbamoyltransferase catalytic subunit: CUN60_03620; aspartate carbamoyltransferase regulatory subunit: CUN60_03625.
3) N-Carbamoyl-L-aspartate <=> (S)-Dihydroorotate. (S)-Dihydroorotate + H2O <=> N-Carbamoyl-L-aspartate (R01993, EC 3.5.2.3). Catalysed by dihydroorotase: CUN60_03830.
4) (S)-Dihydroorotate <=> Orotate. (S)-Dihydroorotate + Quinone <=> Orotate + Hydroquinone (R01868, EC 1.3.5.2). Catalysed by dihydroorotate dehydrogenase: CUN60_01410.
5) Orotate + 5-Phospho-alpha-D-ribose 1-diphosphate <=> Orotidine 5'-phosphate. Orotidine 5'-phosphate + Diphosphate <=> Orotate + 5-Phospho-alpha-D-ribose 1-diphosphate (R01870, EC 2.4.2.10). Catalysed by orotate phosphoribosyltransferase: CUN60_03605.
6) Orotidine 5'-phosphate => UMP. Orotidine 5'-phosphate <=> UMP + CO2 (R00965, EC 4.1.1.23). Catalysed by orotidine-5'-phosphate decarboxylase: CUN60_00375.

Reaction sequence 2:
1) UDP => dUDP. dUDP + Thioredoxin disulfide + H2O <=> Thioredoxin + UDP (R02018, EC 1.17.4.1). Catalysed by ribonucleoside-diphosphate reductase alpha chain: CUN60_03520; ribonucleoside-diphosphate reductase beta chain: CUN60_06775.
2) dUDP <=> dUTP. ATP + dUDP <=> ADP + dUTP (R02331, EC 2.7.4.6). Catalysed by nucleoside-diphosphate kinase: CUN60_05265.
3) dUTP => dUMP. dUTP + H2O <=> dUMP + Diphosphate (R02100, EC 3.6.1.23). Catalysed by dUTP diphosphatase: CUN60_08965.
4) dUMP => dTMP. dUMP + 5,10-Methylenetetrahydrofolate <=> Dihydrofolate + dTMP (R02101, EC 2.1.1.45). Catalysed by thymidylate synthase: CUN60_07860.
5) dTMP => dTDP. ATP + dTMP <=> ADP + dTDP (R02094, EC 2.7.4.9). Catalysed by dTMP kinase: CUN60_08565.
6) dTDP <=> dTTP. ATP + dTDP <=> ADP + dTTP (R02093, EC 2.7.4.6). Catalysed by nucleoside-diphosphate kinase: CUN60_05265.

Reaction sequence 3:
1) UMP <=> UDP. ATP + UMP <=> ADP + UDP (R00158, EC 2.7.4.22). Catalysed by uridylate kinase: CUN60_00365.
2) UDP <=> UTP. ATP + UDP <=> ADP + UTP (R00156, EC 2.7.4.6). Catalysed by nucleoside-diphosphate kinase: CUN60_05265.
3) UTP => CTP. ATP + UTP + Ammonia <=> ADP + Orthophosphate + CTP (R00571, EC 6.3.4.2). Catalysed by CTP synthase: pyrG (CUN60_08400). Alternatively: ATP + UTP + L-Glutamine + H2O <=> ADP + Orthophosphate + CTP + L-Glutamate (R00573, EC 6.3.4.2). Catalysed by CTP synthase: pyrG.
4) CTP <=> CDP. ATP + CDP <=> ADP + CTP (R00570, EC 2.7.4.6). Catalysed by nucleoside-diphosphate kinase: CUN60_05265.

Reaction sequence 4:
1) ADP => dADP. dADP + Thioredoxin disulfide + H2O <=> Thioredoxin + ADP (R02017, EC 1.17.4.1). Catalysed by ribonucleoside-diphosphate reductase alpha chain: CUN60_03520; ribonucleoside-diphosphate reductase beta chain: CUN60_06775.
2) dADP => dATP. ATP + dADP <=> ADP + dATP (R01137, EC 2.7.4.6). Catalysed by nucleoside-diphosphate kinase: CUN60_05265.
3) New starting compound: GDP => dGDP. dGDP + Thioredoxin disulfide + H2O <=> GDP + Thioredoxin (R02019, EC 1.17.4.1). Catalysed by ribonucleoside-diphosphate reductase alpha chain: CUN60_03520; ribonucleoside-diphosphate reductase beta chain: CUN60_06775.
4) dGDP => dGTP. ATP + dGDP <=> ADP + dGTP (R01857, EC 2.7.4.6). Catalysed by nucleoside-diphosphate kinase: CUN60_05265.
5) New starting compound: CDP => dCDP. dCDP + Thioredoxin disulfide + H2O <=> Thioredoxin + CDP (R02024, EC 1.17.4.1). Catalysed by ribonucleoside-diphosphate reductase alpha chain: CUN60_03520; ribonucleoside-diphosphate reductase beta chain: CUN60_06775.
6) dCDP <=> dCTP. ATP + dCDP <=> ADP + dCTP (R02326, EC 2.7.4.6). Catalysed by nucleoside-diphosphate kinase: CUN60_05265.
7) New starting compound: UDP => dUDP. Reaction R02018 (CUN60_03520, CUN60_06775), as in step 1 of reaction sequence 2.
8) dUDP <=> dUTP. Reaction R02331 (CUN60_05265), as in step 2 of reaction sequence 2.

Further reactions:
- 3-Oxopropanoate => 3-Hydroxypropanoate. 3-Hydroxypropanoate + NADP+ <=> 3-Oxopropanoate + NADPH + H+ (R09289, EC 1.1.1.-). Catalysed by 3-hydroxy acid dehydrogenase / malonic semialdehyde reductase: CUN60_02620.
- Uracil => UMP. UMP + Diphosphate <=> Uracil + 5-Phospho-alpha-D-ribose 1-diphosphate (R00966, EC 2.4.2.9). Catalysed by uracil phosphoribosyltransferase: CUN60_12005.
- UMP => Uridine. UMP + H2O <=> Uridine + Orthophosphate (R00963, EC 3.1.3.5). Catalysed by 5'/3'-nucleotidase: surE (CUN60_10710); 5'-nucleotidase / UDP-sugar diphosphatase: CUN60_05225.
- Uridine => UMP. ATP + Uridine <=> ADP + UMP (R00964, EC 2.7.1.48). Catalysed by uridine kinase: CUN60_00945, CUN60_00950.
- Uridine => UMP. UTP + Uridine <=> UDP + UMP (R00967). Catalysed by uridine kinase: CUN60_00945, CUN60_00950.
- Uridine => UMP. GTP + Uridine <=> GDP + UMP (R00968, EC 2.7.1.48). Catalysed by uridine kinase: CUN60_00945, CUN60_00950.
- Uridine => UMP. ITP + Uridine <=> IDP + UMP (R00970). Catalysed by uridine kinase: CUN60_00945, CUN60_00950.
- Uridine <=> Uracil. Uridine + Orthophosphate <=> Uracil + alpha-D-Ribose 1-phosphate (R01876, EC 2.4.2.3). Catalysed by uridine phosphorylase: CUN60_03355, CUN60_03360, CUN60_01005.
- Uridine => UMP. dGTP + Uridine <=> dGDP + UMP (R01880). Catalysed by uridine kinase: CUN60_00945, CUN60_00950.
- Uridine => UMP. dTTP + Uridine <=> dTDP + UMP (R02097). Catalysed by uridine kinase: CUN60_00945, CUN60_00950.
- Uridine => UMP. dCTP + Uridine <=> dCDP + UMP (R02327). Catalysed by uridine kinase: CUN60_00945, CUN60_00950.
- Uridine => UMP. dUTP + Uridine <=> dUDP + UMP (R02332). Catalysed by uridine kinase: CUN60_00945, CUN60_00950.
- dUMP => dUDP. ATP + dUMP <=> ADP + dUDP (R02098, EC 2.7.4.9). Catalysed by dTMP kinase: CUN60_08565.
- dUMP => Deoxyuridine. dUMP + H2O <=> Deoxyuridine + Orthophosphate (R02102, EC 3.1.3.5). Catalysed by 5'/3'-nucleotidase: surE; 5'-nucleotidase / UDP-sugar diphosphatase: CUN60_05225.
- Deoxyuridine => dUMP. ATP + Deoxyuridine <=> ADP + dUMP (R02099, EC 2.7.1.21). Catalysed by thymidine kinase: CUN60_12010.
- Deoxyuridine <=> Uracil. Deoxyuridine + Orthophosphate <=> Uracil + 2-Deoxy-D-ribose 1-phosphate (R02484, EC 2.4.2.3). Catalysed by uridine phosphorylase: CUN60_03355, CUN60_03360, CUN60_01005.
- dTMP => Thymidine. dTMP + H2O <=> Thymidine + Orthophosphate (R01569, EC 3.1.3.5). Catalysed by 5'/3'-nucleotidase: surE; 5'-nucleotidase / UDP-sugar diphosphatase: CUN60_05225.
- Thymidine => dTMP. ATP + Thymidine <=> ADP + dTMP (R01567, EC 2.7.1.21). Catalysed by thymidine kinase: CUN60_12010.
- dTTP => dTMP. dTTP + H2O <=> dTMP + Diphosphate (R11323, EC 3.6.1.-). Catalysed by nucleoside triphosphate pyrophosphatase: maf (CUN60_03570).
- UTP => UMP. UTP + H2O <=> UMP + Diphosphate (R00662, EC 3.6.1.-). Catalysed by nucleoside triphosphate pyrophosphatase: maf.
- CTP => CMP. CTP + H2O <=> CMP + Diphosphate (R00515, EC 3.6.1.-). Catalysed by nucleoside triphosphate pyrophosphatase: maf.
- Cytidine => CMP. ATP + Cytidine <=> ADP + CMP (R00513, EC 2.7.1.48). Catalysed by uridine kinase: CUN60_00945, CUN60_00950.
- CMP => Cytidine. CMP + H2O <=> Cytidine + Orthophosphate (R00511, EC 3.1.3.5). Catalysed by 5'/3'-nucleotidase: surE; 5'-nucleotidase / UDP-sugar diphosphatase: CUN60_05225.
- Cytidine => CMP. UTP + Cytidine <=> UDP + CMP (R00516). Catalysed by uridine kinase: CUN60_00945, CUN60_00950.
- CMP <=> CDP. ATP + CMP <=> ADP + CDP (R00512, EC 2.7.4.25). Catalysed by CMP/dCMP kinase: CUN60_09645.
- dCMP => Deoxycytidine. dCMP + H2O <=> Deoxycytidine + Orthophosphate (R01664, EC 3.1.3.5). Catalysed by 5'/3'-nucleotidase: surE; 5'-nucleotidase / UDP-sugar diphosphatase: CUN60_05225.
- dCMP <=> dCDP. ATP + dCMP <=> ADP + dCDP (R01665, EC 2.7.4.25). Catalysed by CMP/dCMP kinase: CUN60_09645.
- 2'-Deoxy-5-hydroxymethylcytidine-5'-diphosphate => 2'-Deoxy-5-hydroxymethylcytidine-5'-triphosphate. 2'-Deoxy-5-hydroxymethylcytidine-5'-diphosphate + ATP <=> 2'-Deoxy-5-hydroxymethylcytidine-5'-triphosphate + ADP (R00139, EC 2.7.4.6). Catalysed by nucleoside-diphosphate kinase: CUN60_05265.
- Deoxycytidine => Deoxyuridine. Deoxycytidine + H2O <=> Deoxyuridine + Ammonia (R02485, EC 3.5.4.5). Catalysed by cytidine deaminase: CUN60_01015.
- dCTP => dUTP. dCTP + H2O <=> dUTP + Ammonia (R02325, EC 3.5.4.13). Catalysed by dCTP deaminase: CUN60_03845.
- Cytidine => CMP. GTP + Cytidine <=> GDP + CMP (R00517, EC 2.7.1.48). Catalysed by uridine kinase: CUN60_00945, CUN60_00950.
- Cytidine => CMP. dATP + Cytidine <=> dADP + CMP (R01548). Catalysed by uridine kinase: CUN60_00945, CUN60_00950.
- Cytidine => Uridine. Cytidine + H2O <=> Uridine + Ammonia (R01878, EC 3.5.4.5). Catalysed by cytidine deaminase: CUN60_01015.
- Cytidine => CMP. dGTP + Cytidine <=> dGDP + CMP (R02091). Catalysed by uridine kinase: CUN60_00945, CUN60_00950.
- Cytidine => CMP. dCTP + Cytidine <=> dCDP + CMP (R02371). Catalysed by uridine kinase: CUN60_00945, CUN60_00950.
- Cytidine => CMP. dUTP + Cytidine <=> dUDP + CMP (R02372). Catalysed by uridine kinase: CUN60_00945, CUN60_00950.
- 3'-UMP => Uridine. 3'-UMP + H2O <=> Uridine + Orthophosphate (R01877, EC 3.1.3.6). Catalysed by 5'/3'-nucleotidase: surE.
- 3'-CMP => Cytidine. 3'-CMP + H2O <=> Cytidine + Orthophosphate (R02370, EC 3.1.3.6). Catalysed by 5'/3'-nucleotidase: surE.

Name of this pathway: Pyrimidine metabolism - Aquella oligotrophica
KEGG pathway nba00240
Class: Metabolism > Nucleotide metabolism

Modules complete in this genome:
- De novo pyrimidine biosynthesis, glutamine (+ PRPP) => UMP (M00051)
- Pyrimidine ribonucleotide biosynthesis, UMP => UDP/UTP,CDP/CTP (M00052)
- Deoxyribonucleotide biosynthesis, ADP/GDP/CDP/UDP => dATP/dGTP/dCTP/dUTP (M00053)
- Pyrimidine deoxyribonucleotide biosynthesis, UDP => dTTP (M00938)
